Organism: Lysobacter capsici AZ78. Proteins placed by automatic annotation (unreviewed entries).

Member: phosphatidylglycerol--prolipoprotein diacylglyceryl transferase (EC 2.5.1.145). Genes: lgt (AZ78_4427, A0A108UD11)
  L-cysteinyl-[prolipoprotein] + a 1,2-diacyl-sn-glycero-3-phospho-(1'-sn-glycerol) = an S-1,2-diacyl-sn-glyceryl-L-cysteinyl-[prolipoprotein] + sn-glycerol 1-phosphate + H(+) [RHEA:56712]

Pathway: lipoprotein biosynthesis (diacylglyceryl transfer) (protein modification) in Lysobacter capsici AZ78.
